A KEGG organism pathway
Organism: Magallana angulata (Portugese oyster) (Eukaryotes > Animals > other Protostomes > Mollusks) (part 1 of 2)
Derived from the reference map by orthology, which does not show that the pathway is active here.

Interactions and regulation (reference wiring, genes placed by orthology):
* Acetylcholine activates 128177689 [CHRM3] group (128177689 [CHRM3], 128191536 [CHRM3], 128157543 [CHRM3], 128175657 [CHRM5], 128163039 [CHRMN], 128192538 [CHRMN], 128167292 [CHRMN], 128156894 [CHRMN]).
* L-Adrenaline/L-Noradrenaline activates 128181422 [ADRA1A] group (128181422 [ADRA1A], 128159036 [ADRA1A], 128161880 [ADRA2A], 128178405 [ADRA2A], 128166109 [ADRA2A], 128180829 [ADRA2A], 128181544 [ADRA2A], 128184755 [ADRA2A], 128156672 [ADRA2A], 128156900 [ADRA2A], 128170898 [ADRA2A], 128173150 [ADRA2A], 128178228 [ADRA2B], 128164264 [ADRA2B], 128178465 [ADRA2B], 128155942 [ADRA2B], 128171397 [ADRB1], 128177694 [ADRB2], 128181805 [ADRB2], 128157919 [ADRB2], 128158699 [ADRB2]).
* Dopamine activates 128181034 [DRD1] group (128181034 [DRD1], 128179451 [DRD2], 128155205 [DRD2], 128155941 [DRD2], 128156653 [DRD2], 128187764 [DRD2], 128158222 [DRD2], 128159055 [DRD2], 128192880 [DRD1N], 128181242 [DRD1N]).
* 128181881 [PLG] group (128181881 [PLG], 128172103 [PLG], 128172303 [PLG], 128175731 [PLG]) activates 128164484 [F2RL1] group (128164484 [F2RL1], 128166764 [F2RL1], 128167205 [F2RL1], 128167442 [F2RL1]).
* 128181362 [AVP] activates 128184310 [AVPR1A] group (128184310 [AVPR1A], 128155491 [AVPR1A], 128156415 [AVPR1A], 128170599 [AVPR1A], 128171163 [AVPR1B]).
* Calcitonin activates 128162946 [CALCR] group (128162946 [CALCR], 128163074 [CALCR], 128163075 [CALCR], 128163672 [CALCR], 128163830 [CALCR], 128164086 [CALCR], 128164299 [CALCR], 128192296 [CALCR], 128165344 [CALCR], 128165345 [CALCR], 128163078 [CALCRL], 128163103 [CALCRL], 128163374 [CALCRL], 128163505 [CALCRL], 128164267 [CALCRL]).
* N-Acetylaspartylglutamate activates 128184147 [GRIN1]/128164795 [GRIN2B]/128165219 [GRIN2B].
* 4-Aminobutanoate activates 128155264 [GABRA]/128155672 [GABRA]/128155267 [GABRB].
* Acetylcholine activates 128175062 [CHRNA2] group (128175062 [CHRNA2], 128164297 [CHRNA3], 128178399 [CHRNA3], 128178401 [CHRNA3], 128191185 [CHRNA3], 128179685 [CHRNA3], 128182682 [CHRNA3], 128182994 [CHRNA3], 128155367 [CHRNA3], 128155730 [CHRNA3], 128155745 [CHRNA3], 128155763 [CHRNA3], 128156500 [CHRNA3], 128156906 [CHRNA3], 128172583 [CHRNA3], 128157555 [CHRNA3], 128189054 [CHRNA5], 128190111 [CHRNA5], 128191158 [CHRNA5], 128164523 [CHRNA5], 128164882 [CHRNA5], 128160548 [CHRNA6], 128189373 [CHRNA6], 128161234 [CHRNA6], 128162073 [CHRNA6], 128162081 [CHRNA6], 128190011 [CHRNA6], 128190141 [CHRNA6], 128191427 [CHRNA6], 128179265 [CHRNA6], 128179297 [CHRNA6], 128179860 [CHRNA6], 128192911 [CHRNA6], 128181152 [CHRNA6], 128181395 [CHRNA6], 128181844 [CHRNA6], 128181845 [CHRNA6], 128181937 [CHRNA6], 128166934 [CHRNA6], 128166935 [CHRNA6], 128166937 [CHRNA6], 128166938 [CHRNA6], 128167250 [CHRNA6], 128168211 [CHRNA6], 128155527 [CHRNA6], 128155881 [CHRNA6], 128156455 [CHRNA6], 128156824 [CHRNA6], 128173809 [CHRNA6], 128175736 [CHRNA6], 128158933 [CHRNA6], 128188715 [CHRNA6], 128159714 [CHRNA7], 128160152 [CHRNA7], 128176753 [CHRNA7], 128161235 [CHRNA7], 128161609 [CHRNA7], 128162058 [CHRNA7], 128162069 [CHRNA7], 128162117 [CHRNA7], 128177049 [CHRNA7], 128189608 [CHRNA7], 128190029 [CHRNA7], 128163367 [CHRNA7], 128190829 [CHRNA7], 128163373 [CHRNA7], 128163515 [CHRNA7], 128163586 [CHRNA7], 128163685 [CHRNA7], 128163849 [CHRNA7], 128164004 [CHRNA7], 128164244 [CHRNA7], 128178468 [CHRNA7], 128191495 [CHRNA7], 128167607 [CHRNA7], 128155829 [CHRNA7], 128156029 [CHRNA7], 128169142 [CHRNA7], 128186776 [CHRNA7], 128157224 [CHRNA7], 128157385 [CHRNA7], 128159037 [CHRNA7], 128189831 [CHRNA9], 128191992 [CHRNA9], 128155605 [CHRNA9], 128156602 [CHRNA9], 128162065 [CHRNA10], 128162091 [CHRNA10], 128164229 [CHRNA10], 128184364 [CHRNA10], 128184705 [CHRNA10], 128156622 [CHRNA10], 128170708 [CHRNA10], 128170720 [CHRNA10], 128158189 [CHRNA10], 128163901 [CHRNB1], 128164791 [CHRNB1], 128182211 [CHRNB1], 128183470 [CHRNB1], 128155642 [CHRNB1], 128155973 [CHRNB1], 128181856 [CHRNB2], 128157911 [CHRNB2], 128158934 [CHRNB2], 128189668 [CHRNB3], 128163131 [CHRNB3], 128163189 [CHRNB3], 128178112 [CHRNB3], 128163466 [CHRNB3], 128163647 [CHRNB3], 128163718 [CHRNB3], 128163964 [CHRNB3], 128164279 [CHRNB3], 128164883 [CHRNB3], 128179682 [CHRNB3], 128193257 [CHRNB3], 128166312 [CHRNB3], 128181533 [CHRNB3], 128184609 [CHRNB3], 128156691 [CHRNB3], 128157007 [CHRNB3], 128173508 [CHRNB3], 128158580 [CHRNB3], 128189291 [CHRND], 128183469 [CHRND]).
* Serotonin activates 128189509 [HTR1] group (128189509 [HTR1], 128163259 [HTR1], 128164164 [HTR1], 128191385 [HTR1], 128180266 [HTR1], 128180428 [HTR1], 128184812 [HTR1], 128188175 [HTR1], 128173137 [HTR2], 128174020 [HTR2], 128189106 [HTR4], 128177622 [HTR4], 128179342 [HTR4], 128180055 [HTR4], 128181739 [HTR4], 128181756 [HTR4], 128182196 [HTR4], 128184376 [HTR4], 128184744 [HTR4], 128168154 [HTR6], 128182541 [HTR7]).
* Histamine activates 128160062 [HRH1] group (128160062 [HRH1], 128177138 [HRH2], 128190787 [HRH2], 128189858 [HRH3], 128190835 [HRH3], 128191146 [HRH3], 128191205 [HRH3], 128156964 [HRH3]).
* Tyramine/Tryptamine/Octopamine activates 128161062 [TAAR] group (128161062 [TAAR], 128161343 [TAAR], 128163960 [TAAR], 128164067 [TAAR], 128193075 [TAAR], 128167221 [TAAR], 128184614 [TAAR], 128169873 [TAAR], 128170531 [TAAR], 128170622 [TAAR], 128170623 [TAAR], 128170625 [TAAR], 128170895 [TAAR], 128157387 [TAAR], 128158376 [TAAR]).
* ATP/UTP/ADP activates 128188433 [P2RX4].
* L-Glutamate activates 128155490 [GRIA1] group (128155490 [GRIA1], 128193102 [GRIA2], 128157242 [GRIA2], 128157394 [GRIA2], 128157238 [GRIA3], 128157239 [GRIA4], 128156593 [GRIK2], 128186383 [GRIK2], 128186385 [GRIK2], 128188917 [GRIK3], 128165827 [GRIK3], 128165831 [GRIK3], 128155992 [GRIK3], 128188909 [GRIK3], 128184147 [GRIN1], 128164795 [GRIN2B], 128165219 [GRIN2B]).
* L-Aspartate activates 128155490 [GRIA1] group.
* L-Cysteate activates 128155490 [GRIA1] group.
* L-Homocysteic acid activates 128155490 [GRIA1] group.
* 128156788 [PYY]/128163979 [PPY] activates 128177301 [NPY1R] group (128177301 [NPY1R], 128168804 [NPY1R], 128188480 [NPY1R], 128177828 [NPY2R], 128164093 [NPY2R], 128182591 [NPY2R], 128190669 [NPY4R], 128179280 [NPY5R], 128179365 [GPR83], 128179394 [GPR83], 128181075 [GPR83], 128181527 [GPR83]).
* Melatonin activates 128176879 [MTNR1A] group (128176879 [MTNR1A], 128177185 [MTNR1A], 128183177 [MTNR1A], 128167894 [MTNR1A], 128157782 [MTNR1A], 128158128 [MTNR1A], 128162784 [MTNR1B], 128162785 [MTNR1B], 128166020 [MTNR1B], 128166669 [MTNR1B], 128183176 [MTNR1B], 128183178 [MTNR1B]).
* Glycine activates 128156445 [GLRA1] group (128156445 [GLRA1], 128156923 [GLRA1], 128160442 [GLRA2], 128160657 [GLRA2], 128191760 [GLRA2], 128192434 [GLRA2], 128192811 [GLRA2], 128156588 [GLRA2], 128158241 [GLRA2], 128176516 [GLRA3], 128190291 [GLRA3], 128191595 [GLRA3], 128192433 [GLRA3], 128192436 [GLRA3], 128184841 [GLRA3], 128156444 [GLRA3], 128157043 [GLRA3]).
* beta-Alanine activates 128156445 [GLRA1] group.
* Taurine activates 128156445 [GLRA1] group.
* Bombesin activates 128182967 [NMBR]/128168764 [NMBR]/128186084 [GRPR].
* Morphine activates 128161163 [OPRD1] group (128161163 [OPRD1], 128191402 [OPRD1], 128163200 [OPRK1], 128158403 [OPRK1], 128190488 [OPRL1], 128157160 [OPRL1]).
* Endomorphin-1/Endomorphin-2 activates 128161163 [OPRD1] group.
* Prostaglandin E2 activates 128157155 [PTGER2] group (128157155 [PTGER2], 128164570 [PTGER3], 128189300 [PTGER4], 128189649 [PTGER4], 128190078 [PTGER4], 128190157 [PTGER4], 128190171 [PTGER4], 128190576 [PTGER4], 128190828 [PTGER4], 128164402 [PTGER4], 128164403 [PTGER4], 128164419 [PTGER4], 128164469 [PTGER4], 128164470 [PTGER4], 128164521 [PTGER4], 128164596 [PTGER4], 128164841 [PTGER4], 128166511 [PTGER4], 128166661 [PTGER4], 128166759 [PTGER4], 128166809 [PTGER4], 128166827 [PTGER4], 128167076 [PTGER4], 128167187 [PTGER4], 128167400 [PTGER4], 128167438 [PTGER4], 128167595 [PTGER4], 128167810 [PTGER4], 128167812 [PTGER4], 128167832 [PTGER4], 128167847 [PTGER4], 128167848 [PTGER4], 128167910 [PTGER4], 128167941 [PTGER4], 128168065 [PTGER4], 128168172 [PTGER4], 128168174 [PTGER4], 128184859 [PTGER4], 128173749 [PTGER4], 128158778 [PTGER4]).
* Sphingosine 1-phosphate/Sphinganine 1-phosphate activates 128167962 [S1PR3]/128189307 [S1PR5].
* Porphyrin activates 128184468 [TSPO].
* Thromboxane A2 activates 128167638 [TBXA2R].
* L-Glutamate/L-Aspartate/L-Cysteate activates 128187046 [GRM2] group (128187046 [GRM2], 128189217 [GRM3], 128158900 [GRM3], 128184778 [GRM5], 128161564 [GRM7], 128189183 [GRM8]).
* Triiodothyronine/Thyroxine activates 128155401 [THRB].
* Adenosine activates 128175299 [ADORA1] group (128175299 [ADORA1], 128177675 [ADORA2A], 128184615 [ADORA2A], 128185491 [ADORA2A], 128186274 [ADORA2A], 128189638 [ADORA2B], 128163203 [ADORA2B], 128164301 [ADORA2B], 128182706 [ADORA2B], 128183131 [ADORA2B], 128156904 [ADORA2B], 128187809 [ADORA2B]).
* ATP/UTP/ADP activates 128188456 [P2RY1].
* Leukotriene C4/Leukotriene D4/Leukotriene E4 activates 128176613 [CYSLTR1]/128191302 [CYSLTR1].
* 4-Aminobutanoate activates 128170115 [GABBR].
* Progesterone activates 128156406 [PGRMC1_2].
* Progesterone activates the complex of 128156406 [PGRMC1_2] + 128190184 [TMEM97].

Genes:
* 128177689: muscarinic acetylcholine receptor M1-like [K04131]
* 128191536: uncharacterized protein LOC128191536 [K04131]
* 128157543: muscarinic acetylcholine receptor M2-like [K04131]
* 128175657: D(2) dopamine receptor A-like [K04133]
* 128163039: melanocortin receptor 3-like [K04134]
* 128192538: adenosine receptor A1-like [K04134]
* 128167292: kappa-type opioid receptor-like isoform X1 [K04134]
* 128156894: mu-type opioid receptor-like [K04134]
* 128181422: alpha-1A adrenergic receptor-like [K04135]
* 128159036: alpha-1A adrenergic receptor-like [K04135]
* 128161880: gastrin/cholecystokinin type B receptor-like [K04138]
* 128178405: uncharacterized protein LOC128178405 [K04138]
* 128166109: alpha-2 adrenergic receptor-like [K04138]
* 128180829: 5-hydroxytryptamine receptor 1D-like [K04138]
* 128181544: alpha-2A adrenergic receptor-like [K04138]
* 128184755: alpha-2 adrenergic receptor-like [K04138]
* 128156672: G-protein coupled receptor daf-38-like [K04138]
* 128156900: tyramine receptor 1-like [K04138]
* 128170898: G-protein coupled receptor 84-like isoform X1 [K04138]
* 128173150: G-protein coupled receptor 84-like isoform X1 [K04138]
* 128178228: alpha-2C adrenergic receptor-like [K04139]
* 128164264: alpha-2C adrenergic receptor-like [K04139]
* 128178465: alpha-2Da adrenergic receptor-like [K04139]
* 128155942: alpha-2C adrenergic receptor-like [K04139]
* 128171397: adrenocorticotropic hormone receptor-like [K04141]
* 128177694: 5-hydroxytryptamine receptor 1A-like [K04142]
* 128181805: octopamine receptor beta-2R-like [K04142]
* 128157919: melanocortin receptor 3-like [K04142]
* 128158699: substance-K receptor-like isoform X1 [K04142]
* 128181034: dopamine receptor 1-like [K04144]
* 128179451: 5-hydroxytryptamine receptor 2C-like [K04145]
* 128155205: uncharacterized protein LOC128155205 [K04145]
* 128155941: alpha-2Db adrenergic receptor-like [K04145]
* 128156653: dopamine D2-like receptor [K04145]
* 128187764: octopamine receptor-like [K04145]
* 128158222: cholecystokinin receptor type A-like [K04145]
* 128159055: uncharacterized protein LOC128159055 [K04145]
* 128192880: D(2) dopamine receptor A-like isoform X1 [K04148]
* 128181242: dopamine receptor 2-like [K04148]
* 128160062: histamine H1 receptor-like [K04149]
* 128177138: 5-hydroxytryptamine receptor 1A-alpha-like [K04150]
* 128190787: histamine H2 receptor-like [K04150]
* 128189858: lysophosphatidic acid receptor 4-like [K04151]
* 128190835: 5-hydroxytryptamine receptor 1B-like [K04151]
* 128191146: histamine H3 receptor-like [K04151]
* 128191205: muscarinic acetylcholine receptor M5-like [K04151]
* 128156964: histamine H3 receptor-like [K04151]
* 128189509: 5-hydroxytryptamine receptor 7-like [K04153]
* 128163259: 5-hydroxytryptamine receptor-like [K04153]
* 128164164: 5-hydroxytryptamine receptor 2A-like [K04153]
* 128191385: kappa-type opioid receptor-like [K04153]
* 128180266: 5-hydroxytryptamine receptor 1F-like [K04153]
* 128180428: 5-hydroxytryptamine receptor 1B-like [K04153]
* 128184812: uncharacterized protein LOC128184812 [K04153]
* 128188175: 5-hydroxytryptamine receptor 1B-like [K04153]
* 128173137: 5-hydroxytryptamine receptor 2A-like [K04157]
* 128174020: gastrin/cholecystokinin type B receptor-like [K04157]
* 128189106: trace amine-associated receptor 4-like [K04160]
* 128177622: alpha-2A adrenergic receptor-like [K04160]
* 128179342: 5-hydroxytryptamine receptor 4-like [K04160]
* 128180055: 5-hydroxytryptamine receptor 4-like [K04160]
* 128181739: 5-hydroxytryptamine receptor 4-like [K04160]
* 128181756: 5-hydroxytryptamine receptor 4-like [K04160]
* 128182196: 5-hydroxytryptamine receptor 4-like [K04160]
* 128184376: orexin receptor type 2-like [K04160]
* 128184744: orexin receptor type 2-like [K04160]
* 128168154: D(1) dopamine receptor-like [K04162]
* 128182541: 5-hydroxytryptamine receptor 1-like [K04163]
* 128161062: trace amine-associated receptor 6-like [K05051]
* 128161343: somatostatin receptor type 1-like [K05051]
* 128163960: uncharacterized protein LOC128163960 [K05051]
* 128164067: octopamine receptor beta-2R-like [K05051]
* 128193075: trissin receptor-like [K05051]
* 128167221: somatostatin receptor type 3-like [K05051]
* 128184614: uncharacterized protein LOC128184614 [K05051]
* 128169873: CX3C chemokine receptor 1-like [K05051]
* 128170531: pyroglutamylated RF-amide peptide receptor-like [K05051]
* 128170622: CX3C chemokine receptor 1-like [K05051]
* 128170623: P2Y purinoceptor 1-like [K05051]
* 128170625: C-C chemokine receptor type 8-like [K05051]
* 128170895: P2Y purinoceptor 1-like [K05051]
* 128157387: trace amine-associated receptor 1-like [K05051]
* 128158376: trace amine-associated receptor 5-like [K05051]
* 128182967: neuropeptide CCHamide-1 receptor-like [K04168]
* 128168764: neuropeptide CCHamide-1 receptor-like [K04168]
* 128186084: neuropeptide CCHamide-2 receptor-like [K04169]
* 128175271: CX3C chemokine receptor 1-like [K03915]
* 128164583: neuromedin-U receptor 2-like [K04010]
* 128164585: delta-type opioid receptor-like [K04010]
* 128164586: C3a anaphylatoxin chemotactic receptor-like [K04010]
* 128164588: cysteinyl leukotriene receptor 1-like [K04010]
* 128172955: C5a anaphylatoxin chemotactic receptor 1-like [K04010]
* 128188995: cholecystokinin receptor-like [K04194]
* 128189226: cholecystokinin receptor type A-like [K04194]
* 128189237: 5-hydroxytryptamine receptor-like [K04194]
* 128177210: neuropeptide S receptor-like [K04194]
* 128177641: cholecystokinin receptor-like [K04194]
* 128162978: cholecystokinin receptor type A-like [K04194]
* 128177999: neuropeptide S receptor-like [K04194]
* 128178296: cholecystokinin receptor-like [K04194]
* 128190629: cholecystokinin receptor-like [K04194]
* 128190639: alpha-2A adrenergic receptor-like [K04194]
* 128190684: alpha-2A adrenergic receptor-like [K04194]
* 128191565: cholecystokinin receptor type A-like [K04194]
* 128165759: cholecystokinin receptor type A-like [K04194]
* 128166070: cholecystokinin receptor-like [K04194]
* 128166700: cholecystokinin receptor type A-like [K04194]
* 128167124: cholecystokinin receptor type A-like [K04194]
* 128184659: 5-hydroxytryptamine receptor 1A-like [K04194]
* 128155498: cholecystokinin receptor-like [K04194]
* 128155538: cholecystokinin receptor type A-like [K04194]
* 128155979: cholecystokinin receptor type A-like [K04194]
* 128185197: cholecystokinin receptor-like [K04194]
* 128186040: uncharacterized protein LOC128186040 [K04194]
* 128156370: probable G-protein coupled receptor No18 [K04194]
* 128186280: cholecystokinin receptor type A-like [K04194]
* 128156956: cholecystokinin receptor-like [K04194]
* 128157080: gastrin/cholecystokinin type B receptor-like [K04194]
* 128187091: cholecystokinin receptor-like [K04194]
* 128187633: uncharacterized protein LOC128187633 [K04194]
* 128175131: cholecystokinin receptor type A-like [K04194]
* 128175541: cholecystokinin receptor type A-like [K04194]
* 128188108: neuropeptides capa receptor-like [K04194]
* 128188172: olfactory receptor 4N5-like [K04194]
* 128157479: cholecystokinin receptor type A-like [K04195]
* 128176480: galanin receptor 2b-like [K04230]
* 128162739: galanin receptor type 1-like isoform X1 [K04230]
* 128162741: neuropeptide FF receptor 1-like [K04230]
* 128191485: galanin receptor type 1-like [K04230]
* 128162928: galanin receptor 2a-like [K04231]
* 128164342: type-1 angiotensin II receptor-like [K04231]
* 128155422: psychosine receptor-like [K04231]
* 128155897: neuromedin-U receptor 2-like [K04231]
* 128185647: galanin receptor 2b-like [K04231]
* 128157011: uncharacterized protein LOC128157011 [K04231]
* 128158931: C-X-C chemokine receptor type 2-like [K04232]
* 128176484: growth hormone secretagogue receptor type 1-like [K04284]
* 128177063: neuromedin-U receptor 2-like [K04284]
* 128177463: C-C chemokine receptor type 5-like [K04284]
* 128163990: FMRFamide receptor-like [K04284]
* 128164007: C-X-C chemokine receptor type 2-like [K04284]
* 128178703: cholecystokinin receptor-like [K04284]
* 128179039: growth hormone secretagogue receptor type 1-like [K04284]
* 128191136: rhodopsin, GQ-coupled-like isoform X1 [K04284]
* 128179072: kappa-type opioid receptor-like [K04284]
* 128173103: allatostatin-A receptor-like [K04284]
* 128175821: sex peptide receptor-related protein 2-like [K04284]
* 128163943: G-protein coupled receptor 54-like isoform X1 [K08374]
* 128164245: kiSS-1 receptor-like isoform X1 [K08374]
* 128163893: adenosine receptor A2b-like [K04201]
* 128161068: trace amine-associated receptor 5-like [K04202]
* 128162743: galanin receptor 2b-like [K04203]
* 128166794: pyrokinin-1 receptor-like isoform X1 [K05052]
* 128184160: pyrokinin-1 receptor-like isoform X1 [K05052]
* 128184706: neuropeptides capa receptor-like [K05052]
* 128185653: neuromedin-U receptor 2-like [K05052]
* 128186264: pyrokinin-1 receptor-like [K05052]
* 128164584: rhodopsin-like [K05053]
* 128155293: neuropeptide Y receptor type 1-like [K05053]
* 128189693: nematocin receptor 2-like [K04240]
* 128190214: substance-P receptor-like [K08375]
* 128163653: neuropeptide FF receptor 2-like [K08375]
* 128191172: nematocin receptor 2-like [K08375]
* 128164388: QRFP-like peptide receptor [K08375]
* 128164389: neuropeptide SIFamide receptor-like [K08375]
* 128164837: substance-K receptor-like [K08375]
* 128165000: QRFP-like peptide receptor [K08375]
* 128165214: neuropeptide Y receptor type 5-like isoform X1 [K08375]
* 128165895: C3a anaphylatoxin chemotactic receptor-like [K08375]
* 128166503: QRFP-like peptide receptor [K08375]
* 128167539: neuropeptide SIFamide receptor-like [K08375]
* 128167992: neuropeptide SIFamide receptor-like [K08375]
* 128168035: QRFP-like peptide receptor isoform X1 [K08375]
* 128184679: neuromedin-U receptor 2-like [K08375]
* 128184981: alpha-2 adrenergic receptor-like [K08375]
* 128155774: cholecystokinin receptor type A-like [K08375]
* 128175012: cysteinyl leukotriene receptor 1-like [K08375]
* 128189750: G-protein coupled receptor 83-like [K08376]
* 128191192: cardioacceleratory peptide receptor-like [K08376]
* 128155273: neuropeptide S receptor-like [K08376]
* 128155869: neuropeptide S receptor-like [K08376]
* 128155871: cardioacceleratory peptide receptor-like isoform X1 [K08376]
* 128170533: substance-K receptor-like [K08376]
* 128157404: cardioacceleratory peptide receptor-like [K08376]
* 128156788: pro-neuropeptide Y-like [K05233]
* 128163979: uncharacterized protein LOC128163979 [K05234]
* 128177301: neuropeptide F receptor-like [K04204]
* 128168804: tachykinin-like peptides receptor 99D [K04204]
* 128188480: melatonin receptor type 1C-like [K04204]
* 128177828: neuropeptide F receptor-like [K04205]
* 128164093: neuropeptide Y receptor type 1-like [K04205]
* 128182591: neuropeptide Y receptor type 5-like [K04205]
* 128190669: G-protein coupled receptor 22-like [K04206]
* 128179280: uncharacterized protein LOC128179280 [K04207]
* 128179365: G-protein coupled receptor 83-like isoform X1 [K04210]
* 128179394: G-protein coupled receptor 83-like [K04210]
* 128181075: G-protein coupled receptor 83-like [K04210]
* 128181527: G-protein coupled receptor 83-like [K04210]
* 128161163: C-C chemokine receptor type 8-like [K04213]
* 128191402: C-C chemokine receptor type 8-like [K04213]
* 128163200: FMRFamide receptor-like [K04214]
* 128158403: somatostatin receptor type 5-like [K04214]
* 128190488: trace amine-associated receptor 4-like [K04216]
* 128157160: neuromedin-U receptor 2-like [K04216]
* 128165459: QRFP-like peptide receptor [K08378]
* 128167804: QRFP-like peptide receptor [K08378]
* 128168374: QRFP-like peptide receptor isoform X1 [K08378]
* 128168388: QRFP-like peptide receptor isoform X1 [K08378]
* 128157393: galanin receptor type 1-like [K08378]
* 128170480: cholecystokinin receptor type A-like [K04238]
* 128173941: orexin receptor type 2-like [K04238]
* 128190705: olfactory receptor 5D14-like [K04239]
* 128163615: cholecystokinin receptor type A-like [K04239]
* 128164483: QRFP-like peptide receptor [K04239]
* 128166744: orexin receptor type 2-like isoform X1 [K04239]
* 128166777: orexin/Hypocretin receptor type 1-like [K04239]
* 128167734: QRFP-like peptide receptor [K04239]
* 128168185: orexin receptor type 2-like [K04239]
* 128184518: neuropeptide receptor npr-1-like [K04239]
* 128184916: orexin receptor type 2-like [K04239]
* 128185002: cholecystokinin receptor type A-like [K04239]
* 128185292: 5-hydroxytryptamine receptor 1D-like [K04239]
* 128185838: histamine H2 receptor-like [K04239]
* 128187006: orexin receptor type 2-like isoform X1 [K04239]
* 128172913: cholecystokinin receptor type A-like [K04239]
* 128159383: neuropeptide receptor npr-1-like [K04239]
* 128192831: mesotocin receptor-like [K04229]
* 128192832: mesotocin receptor-like [K04229]
* 128192833: mesotocin receptor-like isoform X1 [K04229]
* 128156924: mesotocin receptor-like [K04229]
* 128156925: mesotocin receptor-like [K04229]
* 128160441: FMRFamide receptor-like isoform X1 [K04218]
* 128189316: sex peptide receptor-like [K04220]

The pathway described above: Neuroactive ligand-receptor interaction - Magallana angulata (Portugese oyster)
KEGG pathway canu04080
Class: Environmental Information Processing > Signaling molecules and interaction
